# Multi-process regulation > Programmed Cell Death (PCD) system > PCD regulatory factor (ILP)

Organism: Sequoiadendron giganteum
Source: MapMan bin assignment (PLAZA 5.0)

Genes assigned to this bin (2):
- SEGI_20870
- SEGI_02208

Identifier: 27.2.10
Parent bin: Multi-process regulation > Programmed Cell Death (PCD) system
